Biotin biosynthesis in Ogataea arabinofermentans

Class: Cofactor biosynthesis. Proteins placed by automatic annotation (unreviewed entries).

Other members. Genes: CANARDRAFT_22691 (A0A1E4T2D2)
